Pathway: Vancomycin resistance - Paracoccus saliphilus
KEGG pathway psap01502
Organism: Paracoccus saliphilus (Prokaryotes > Bacteria > Alphaproteobacteria > Paracoccus)
Derived from the reference map by orthology, which does not show that the pathway is active here.
Class: Human Diseases > Drug resistance: antimicrobial

Genes:
  JHX88_13895: D-alanine--D-alanine ligase [K01921; EC 6.3.2.4]
  alr (JHX88_05900): alanine racemase [K01775; EC 5.1.1.1]
  murF (JHX88_04410): UDP-N-acetylmuramoyl-tripeptide--D-alanyl-D-alanine ligase [K01929; EC 6.3.2.10]
  JHX88_04415: phospho-N-acetylmuramoyl-pentapeptide-transferase [K01000; EC 2.7.8.13]
  murG (JHX88_13930): undecaprenyldiphospho-muramoylpentapeptide beta-N-acetylglucosaminyltransferase [K02563; EC 2.4.1.227]
